Organism: Zea mays Oh7B
Source: MaizeGDB_E2P2_Oh7B E2P2 pathway table (computationally predicted pathway/genome database)
The source copy stores no step order; order and directions below are inferred from shared metabolites.

Steps:
1. indolylmethylisothiocyanate + glutathione => indol-3-ylmethylisothiocyanate-glutathione (EC 2.5.1.18)
   enzyme: glutathione transferase, encoded by Zm00038ab002930, Zm00038ab002940, Zm00038ab002950, Zm00038ab002960, Zm00038ab003150, Zm00038ab017480, Zm00038ab022270, Zm00038ab022350, Zm00038ab022370, Zm00038ab022390, Zm00038ab022400, Zm00038ab022410, Zm00038ab022420, Zm00038ab022430, Zm00038ab022440, Zm00038ab022450, Zm00038ab022460, Zm00038ab023170, Zm00038ab023220, Zm00038ab023240, Zm00038ab030590, Zm00038ab049670, Zm00038ab051940, Zm00038ab056310, Zm00038ab061610, Zm00038ab067110, Zm00038ab067950, Zm00038ab084230, Zm00038ab087770, Zm00038ab089650, Zm00038ab092980, Zm00038ab102460, Zm00038ab113480, Zm00038ab114510, Zm00038ab116500, Zm00038ab125300, Zm00038ab126910, Zm00038ab131210, Zm00038ab134680, Zm00038ab141120, Zm00038ab142540, Zm00038ab143780, Zm00038ab143810, Zm00038ab143820, Zm00038ab143830, Zm00038ab143840, Zm00038ab143860, Zm00038ab143870, Zm00038ab145020, Zm00038ab153750, Zm00038ab154870, Zm00038ab159220, Zm00038ab159230, Zm00038ab159240, Zm00038ab159250, Zm00038ab159590, Zm00038ab160050, Zm00038ab165540, Zm00038ab170340, Zm00038ab170380, Zm00038ab176190, Zm00038ab185560, Zm00038ab190300, Zm00038ab196330, Zm00038ab197020, Zm00038ab198800, Zm00038ab208630, Zm00038ab211950, Zm00038ab222590, Zm00038ab243720, Zm00038ab244870, Zm00038ab248990, Zm00038ab253620, Zm00038ab261380, Zm00038ab261970, Zm00038ab261980, Zm00038ab270690, Zm00038ab272380, Zm00038ab272740, Zm00038ab283600, Zm00038ab283650, Zm00038ab286220, Zm00038ab294730, Zm00038ab300880, Zm00038ab306860, Zm00038ab308450, Zm00038ab322800, Zm00038ab323170, Zm00038ab328900, Zm00038ab331690, Zm00038ab342340, Zm00038ab353780, Zm00038ab363940, Zm00038ab364940, Zm00038ab371480, Zm00038ab378980, Zm00038ab381250, Zm00038ab386710, Zm00038ab398560, Zm00038ab401850, Zm00038ab410500, Zm00038ab419350, Zm00038ab419360, Zm00038ab421400, Zm00038ab421410, Zm00038ab421420, Zm00038ab421430, Zm00038ab428480, Zm00038ab429730, Zm00038ab442630
2. indol-3-ylmethylisothiocyanate-[γ-Glu-Cys} + H2O => indol-3-ylmethylisothiocyanate-L-cysteine + L-glutamate (EC 3.4.19.13)
   enzyme: glutathione gamma-glutamate hydrolase, encoded by Zm00038ab082770, Zm00038ab343810

Genes (112): Zm00038ab002930, Zm00038ab002940, Zm00038ab002950, Zm00038ab002960, Zm00038ab003150, Zm00038ab017480, Zm00038ab022270, Zm00038ab022350, Zm00038ab022370, Zm00038ab022390, Zm00038ab022400, Zm00038ab022410, Zm00038ab022420, Zm00038ab022430, Zm00038ab022440, Zm00038ab022450, Zm00038ab022460, Zm00038ab023170, Zm00038ab023220, Zm00038ab023240, Zm00038ab030590, Zm00038ab049670, Zm00038ab051940, Zm00038ab056310, Zm00038ab061610, Zm00038ab067110, Zm00038ab067950, Zm00038ab084230, Zm00038ab087770, Zm00038ab089650, Zm00038ab092980, Zm00038ab102460, Zm00038ab113480, Zm00038ab114510, Zm00038ab116500, Zm00038ab125300, Zm00038ab126910, Zm00038ab131210, Zm00038ab134680, Zm00038ab141120, Zm00038ab142540, Zm00038ab143780, Zm00038ab143810, Zm00038ab143820, Zm00038ab143830, Zm00038ab143840, Zm00038ab143860, Zm00038ab143870, Zm00038ab145020, Zm00038ab153750, Zm00038ab154870, Zm00038ab159220, Zm00038ab159230, Zm00038ab159240, Zm00038ab159250, Zm00038ab159590, Zm00038ab160050, Zm00038ab165540, Zm00038ab170340, Zm00038ab170380, Zm00038ab176190, Zm00038ab185560, Zm00038ab190300, Zm00038ab196330, Zm00038ab197020, Zm00038ab198800, Zm00038ab208630, Zm00038ab211950, Zm00038ab222590, Zm00038ab243720, Zm00038ab244870, Zm00038ab248990, Zm00038ab253620, Zm00038ab261380, Zm00038ab261970, Zm00038ab261980, Zm00038ab270690, Zm00038ab272380, Zm00038ab272740, Zm00038ab283600, Zm00038ab283650, Zm00038ab286220, Zm00038ab294730, Zm00038ab300880, Zm00038ab306860, Zm00038ab308450, Zm00038ab322800, Zm00038ab323170, Zm00038ab328900, Zm00038ab331690, Zm00038ab342340, Zm00038ab353780, Zm00038ab363940, Zm00038ab364940, Zm00038ab371480, Zm00038ab378980, Zm00038ab381250, Zm00038ab386710, Zm00038ab398560, Zm00038ab401850, Zm00038ab410500, Zm00038ab419350, Zm00038ab419360, Zm00038ab421400, Zm00038ab421410, Zm00038ab421420, Zm00038ab421430, Zm00038ab428480, Zm00038ab429730, Zm00038ab442630, Zm00038ab082770, Zm00038ab343810

The pathway described above is: indole glucosinolate activation (intact plant cell)

Identifier: PWYQT-4477
Synonyms: indole glucosinolate breakdown (intact plant cell); indole glucosinolate breakdown (the PEN2 pathway); glucosinolate activation; glucosinolate degradation
Pathway class: Glucosinolate Activation
Evidence in the reference record: experimental
References: PMID 19095900

Summary (from the reference record of this pathway):
Glucosinolates are beta-thio-glucosides. They are found prominently in the order Capparales, which includes cabbage, mustard, oilseed rape, broccoli, and the model plant Arabidopsis. In addition to be responsible for the typical sharp taste and odor of many glucosinolate-producing plants, glucosinolates play an important role in plant defense. In plant herbivore defense, upon insect chewing on the plant tissues, glucosinolates are hydrolyzed and broken down to toxic compounds by the myrosinase (beta-thioglucoside glucohydrolase) system. In this process, bioactive isothiocyanate, simple nitrile and epithionitrile are produced from aliphatic glucosinolates, whereas, only isothiocyante and simple nitrile are produced from indole glucosinolates [PMID 18346197]. Additionally, indole glucosinolates can be hydrolyzed in vivo in living plant cells by the specific myrosinase PEN2-dependent pathway. The hydrolysis products in the PEN2- pathway are different from the insect chewing induced indole glucosinolate degradation indole glucosinolate breakdown (insect chewing induced), and are found bioactive in broad-spectrum antifungal defense [PMID 19095900].
